Organism: Lotus japonicus
Source: MapMan bin assignment (PLAZA 5.0)

Genes assigned to this bin (1):
- Lj1g0026753

MapMan bin: DNA damage response > nucleotide excision repair (NER) > transcription-coupled nucleotide excision repair (TC-NER) > DNA repair protein (CSA)
Identifier: 14.6.2.1
Parent bin: DNA damage response > nucleotide excision repair (NER) > transcription-coupled nucleotide excision repair (TC-NER)
